Pyrimidine biosynthesis in Coprobacter fastidiosus JCM 33896

Genome GCF_030296935.1 (Bacteroidota); 8 of 10 orthologous groups present.

- PyrB, Asparta (COG0540; Hte carbamoyltransferase, catalytic subunit): QUE35_RS05260 (WP_022601897.1, 304 aa)
- AllB, Dihydroorotase (COG0044; EC 3.5.2.3): QUE35_RS13350 (WP_022599790.1, 448 aa)
- PyrD, Dihydroorotate dehydrogenase (COG0167; EC 1.3.5.2): QUE35_RS02160 (WP_009317036.1, 301 aa), QUE35_RS06095 (WP_022601723.1, 326 aa)
- PyrE, Orotate phosphoribosyltransferase (COG0461; EC 2.4.2.10): QUE35_RS07800 (WP_022391262.1, 212 aa)
- PyrF, Orotidine-5'-phosphate decarboxylase (COG0284; EC 4.1.1.23): QUE35_RS02285 (WP_022602670.1, 276 aa)
- Adk, Adenylate kinase (COG0563; EC 2.7.4.3): QUE35_RS06800 (WP_009318598.1, 190 aa)
- PyrH, Uridylate kinase (COG0528; EC 2.7.4.22): QUE35_RS12150 (WP_009317793.1, 236 aa)
- PyrG, CTP synthase (UTP-ammonia lyase) (COG0504; EC 6.3.4.2): QUE35_RS13170 (WP_031258088.1, 536 aa)
Not found in this genome: PyrC (COG0418), Ndk (COG0105)
